# Rorb
Organism: Mus musculus (translated from human by orthology)
Evidence: text mining, prediction, high-throughput screens or automatic expansion of pathway diagrams; not curated as such by hand
Identifier: Q8R1B8
Protein name: Nuclear receptor ROR-beta

Text-mined or predicted regulation:
- Rorb (Nuclear receptor ROR-beta) induces transcription of Rorb [ExTRI; PMID 22189870]
- Transcription factors without a cited paper, each regulates transcription of Rorb: Ctcf, E2f1, E2f4, Egr1, Ets1, Fos, Foxa1, Mitf, Prdm14, Runx1, Stat1, Tal1, Tfap2c [PAZAR, DoRothEA confidence D]; Ep300 [ENCODE-distal]; Nme2, Pcgf2 [ReMap, DoRothEA confidence D]; Sox2 [ARACNe-GTEx, HOCOMOCO, PAZAR, DoRothEA confidence B]